L-proline biosynthesis in Urocolius indicus

Class: Amino-acid biosynthesis. Proteins placed by automatic annotation (unreviewed entries).

Sub-pathway: L-glutamate 5-semialdehyde from L-glutamate
Step 2 of 2: glutamate-5-semialdehyde dehydrogenase (EC 1.2.1.41); glutamate 5-kinase (EC 2.7.2.11). Genes: Aldh18a1 (UROIND_R05221, A0A852KMK2)
  L-glutamate 5-semialdehyde + phosphate + NADP(+) = L-glutamyl 5-phosphate + NADPH + H(+) [RHEA:19541]
  L-glutamate + ATP = L-glutamyl 5-phosphate + ADP [RHEA:14877]

Sub-pathway: L-glutamate 5-semialdehyde from L-ornithine
Step 1 of 1: ornithine aminotransferase (EC 2.6.1.13). Genes: Oat (UROIND_R00370, A0A852KKP5)
  a 2-oxocarboxylate + L-ornithine = L-glutamate 5-semialdehyde + an L-alpha-amino acid [RHEA:13877]
  L-ornithine + 2-oxoglutarate = L-glutamate 5-semialdehyde + L-glutamate [RHEA:25160]

Sub-pathway: L-proline from L-glutamate 5-semialdehyde
Step 1 of 1: pyrroline-5-carboxylate reductase (EC 1.5.1.2). Genes: Pycr2 (UROIND_R07427, A0A852KZ57)
  L-proline + NAD(+) = (S)-1-pyrroline-5-carboxylate + NADH + 2 H(+) [RHEA:14105]
  L-proline + NADP(+) = (S)-1-pyrroline-5-carboxylate + NADPH + 2 H(+) [RHEA:14109]
